7-cyano-7-deazaguanine biosynthesis in Acinetobacter bouvetii DSM 14964 = CIP 107468

Class: Purine metabolism. Proteins placed by automatic annotation (unreviewed entries).

Member: 6-carboxytetrahydropterin synthase (EC 4.1.2.50). Genes: F941_01240 (N9DKG9)
  7,8-dihydroneopterin 3'-triphosphate + H2O = 6-carboxy-5,6,7,8-tetrahydropterin + triphosphate + acetaldehyde + 2 H(+) [RHEA:27966]
Member: 7-carboxy-7-deazaguanine synthase (EC 4.3.99.3). Genes: queE (F941_01087, N9DL79)
  6-carboxy-5,6,7,8-tetrahydropterin + H(+) = 7-carboxy-7-carbaguanine + NH4(+) [RHEA:27974]
Member: 7-cyano-7-deazaguanine synthase (EC 6.3.4.20). Genes: queC (F941_01086, N9DSJ9)
  7-carboxy-7-carbaguanine + NH4(+) + 2 ATP = 7-cyano-7-carbaguanine + 2 AMP + 2 diphosphate + 2 H(+) [RHEA:27982]
